Organism: Brassica oleracea var. capitata
Source: Boleracea_capitataCyc enzyme list, placed on PMN pathways by enzyme name (computationally predicted pathway/genome database)

Reactions in order:
1. S-methyl-5'-thioadenosine + H2O => 5-(methylsulfanyl)-D-ribose + adenine (EC 3.2.2.9, 3.2.2.16)
   enzyme: 5'-methylthioadenosine nucleosidase, encoded by Bol033558, Bol033559, Bol019621
2. ATP + 5-(methylsulfanyl)-D-ribose => H+ + ADP + S-methyl-5-thio-α-D-ribose 1-phosphate (EC 2.7.1.100)
   enzyme: MTR kinase, encoded by Bol016778

Genes (4): Bol033558, Bol033559, Bol019621, Bol016778

Pathway name: S-methyl-5'-thioadenosine degradation I

Identifier: PWY-6754
Pathway class: S-methyl-5'-thioadenosine Degradation
Part of: L-methionine salvage cycle I (bacteria and plants); L-methionine salvage cycle II (plants)
Linked pathways: S-methyl-5'-thioadenosine -> spermine biosynthesis -> spermidine biosynthesis I
Evidence in the reference record: experimental
References: PMID 15557090

Summary (from the reference record of this pathway):
General Background S-methyl-5'-thioadenosine (MTA) is a side product in the biosynthesis of several important compounds. An important case is polyamine synthesis, where L-methionine is consumed through the utilization of S-adenosyl-L-methionine (SAM) in a reaction that releases MTA (see the pathway superpathway of polyamine biosynthesis II). MTA is a strong inhibitor of polyamine biosynthesis and transmethylation reactions, and its concentration needs to be tightly regulated. Another example is found in the pathogen Pseudomonas aeruginosa, where MTA is a by product in the synthesis of the autoinducer compounds PAI-1 and PAI-2 (see autoinducer AI-1 biosynthesis). To ensure that the pathways that produce MTA as a byproduct are not blocked, the organism must remove this compound. The most common way of achieving it is through the methionine salvage pathway, in which MTA is recycled through a series of reactions back to AMP and L-methionine. While the methionine salvage pathway is widely conserved, its initial steps, converting MTA to S-methyl-5-thio-α-D-ribose 1-phosphate, differ among microorganisms and plants (such as the bacteria Klebsiella pneumoniae [PMID 8694776] and Bacillus subtilis [PMID 12022921]), protozoans (such as Giardia intestinalis and Plasmodium falciparum [PMID 2854458]) and mammalian cells. The different routes employed by these organisms are described in the different pathways under S-methyl-5'-thioadenosine Degradation. About This Pathway This pathway is found mostly in bacteria and plants. In it MTA is degraded to S-methyl-5-thio-α-D-ribose 1-phosphate (MTRP) in two steps; MTA is initially cleaved to adenine and S-methyl-5-thio-D-ribose (MTR) by 5'-methylthioadenosine nucleosidase, followed by phosphorylation of MTR to MTRP by 5'-methylthioribose kinase.
